Organism: Vanilla planifolia
Source: MapMan bin assignment (PLAZA 5.0)

Genes assigned to this bin (1):
- HPP92_003120

MapMan bin: Lipid metabolism > lipid degradation > fatty acid degradation > alternative beta-oxidation > monofunctionial hydroxyacyl-CoA dehydrogenase
Identifier: 5.7.3.3.2
Parent bin: Lipid metabolism > lipid degradation > fatty acid degradation > alternative beta-oxidation
